A KEGG organism pathway
Organism: Xenorhabdus taiwanensis (Prokaryotes > Bacteria > Enterobacteria > Xenorhabdus)
Genes are placed on KEGG's reference pathway by orthology. The organism may not use every step.
Only part of this genome's gene assignments is listed here.

Reactions
- Propenoyl-CoA <=> 3-Hydroxypropionyl-CoA. 3-Hydroxypropionyl-CoA <=> Propenoyl-CoA + H2O (R03045, EC 4.2.1.17). Catalysed by 3-hydroxyacyl-CoA dehydrogenase / enoyl-CoA hydratase / 3-hydroxybutyryl-CoA epimerase / enoyl-CoA isomerase: fadB (TCT1_29650).

The pathway described above: beta-Alanine metabolism - Xenorhabdus taiwanensis
KEGG pathway xta00410
Class: Metabolism > Metabolism of other amino acids
